Organism: Methanoculleus thermophilus. Proteins placed by automatic annotation (unreviewed entries).

Sub-pathway: NAD(+) from deamido-NAD(+) (L-Gln route)
Step 1 of 1: NAD(+) synthase (glutamine-hydrolyzing) (EC 6.3.5.1). Genes: nadE (SAMN04488571_10692, A0A1G9AL66)
  deamido-NAD(+) + L-glutamine + ATP + H2O = L-glutamate + AMP + diphosphate + NAD(+) + H(+) [RHEA:24384]

Sub-pathway: NAD(+) from nicotinamide D-ribonucleotide
Step 1 of 1: nicotinamide-nucleotide adenylyltransferase (EC 2.7.7.1). Genes: SAMN04488571_11031 (A0A1G9BNA9)
  beta-nicotinamide D-ribonucleotide + ATP + H(+) = diphosphate + NAD(+) [RHEA:21360]

Sub-pathway: iminoaspartate from L-aspartate (dehydrogenase route)
Step 1 of 1: aspartate dehydrogenase (EC 1.4.1.21). Genes: nadX (SAMN04488571_102158, A0A1G8Y123)
  L-aspartate + NAD(+) + H2O = oxaloacetate + NH4(+) + NADH + H(+) [RHEA:11788]
  L-aspartate + NADP(+) + H2O = oxaloacetate + NH4(+) + NADPH + H(+) [RHEA:11784]

Sub-pathway: nicotinate D-ribonucleotide from quinolinate
Step 1 of 1: nicotinate-nucleotide diphosphorylase (carboxylating) (EC 2.4.2.19). Genes: SAMN04488571_102156 (A0A1G8Y2U4)
  nicotinate beta-D-ribonucleotide + CO2 + diphosphate = quinolinate + 5-phospho-alpha-D-ribose 1-diphosphate + 2 H(+) [RHEA:12733]

Not placed at a step:
Other members. Genes: SAMN04488571_102157 (A0A1G8Y111), SAMN04488571_10478 (A0A1G8ZBG8)

Pathway: NAD(+) biosynthesis (cofactor biosynthesis) in Methanoculleus thermophilus.
